Aminobenzoate degradation in Methylophilus sp. Leaf414
Subsystem of Methylophilus_sp__Leaf414_SEED_model (roschlec/phdproject), a genome-scale metabolic model of Methylophilus sp. Leaf414. It holds 3 reactions and 5 genes.
The model file names no subsystems; reactions are grouped by the subsystem or pathway that their identifiers have in BiGG, VMH, KEGG or MetaCyc, so a group may be only a fragment of its pathway.

1. Acylamide aminohydrolase, EC 3.5.1.4
   H2O + Benzamide -> NH3 + Benzoate  (cytosol_0)
   Genes: fig|6666666.367529.peg.2023

2. 4-Nitrophenyl phosphate phosphohydrolase, EC 3.1.3.1, 3.1.3.2, 3.1.3.41
   H2O + 4-Nitrophenyl phosphate -> Phosphate + PNP  (cytosol_0)
   Genes: fig|6666666.367529.peg.1808 or fig|6666666.367529.peg.405 or fig|6666666.367529.peg.1902

3. 4 hydroxybenzoate carboxy lyase phenol forming, EC 4.1.1.61
   H+ + 4-Hydroxybenzoate <-> CO2 + Phenol  (cytosol_0)
   Genes: fig|6666666.367529.peg.1621

Genes: fig|6666666.367529.peg.2023, fig|6666666.367529.peg.1808, fig|6666666.367529.peg.405, fig|6666666.367529.peg.1902, fig|6666666.367529.peg.1621